Organism: Elaeis guineensis
Source: MapMan bin assignment (PLAZA 5.0)

Genes assigned to this bin (1):
- p5.00_sc00026_p0002

MapMan bin: Chromatin organisation > post-translational histone modification > histone deacetylation > HD1 histone deacetylase family > class-I histone deacetylase activities > HDA9-PWR deacetylation complex > deacetylase component HDA9
Identifier: 12.3.2.1.1.1.1
Parent bin: Chromatin organisation > post-translational histone modification > histone deacetylation > HD1 histone deacetylase family > class-I histone deacetylase activities > HDA9-PWR deacetylation complex
